Organism: Phenylobacterium hankyongense. Proteins placed by automatic annotation (unreviewed entries).

Sub-pathway: heme O from protoheme
Step 1 of 1: heme o synthase (EC 2.5.1.141). Genes: ctaB (DJ021_09610, A0A328B310)
  heme b + (2E,6E)-farnesyl diphosphate + H2O = Fe(II)-heme o + diphosphate [RHEA:28070]

Pathway: heme O biosynthesis (porphyrin-containing compound metabolism) in Phenylobacterium hankyongense.
